Amino acids and related molecules in Marinifilum fragile JCM 15579
Subsystem of EMBL GEMs Marinifilum fragile JCM 15579, a genome-scale metabolic model of Marinifilum fragile JCM 15579. It holds 8 reactions and 6 genes.
The model file names no subsystems; reactions are grouped by the subsystem or pathway that their identifiers have in BiGG, VMH, KEGG or MetaCyc, so a group may be only a fragment of its pathway.

1. Tetrahydrodipicolinate acetyltransferase, EC 2.3.1.-, 2.3.1.89
   Acetyl-CoA + H2O + 2,3,4,5-Tetrahydrodipicolinate -> CoA + N Acetyl L 2 amino 6 oxopimelate  (cytosol)
   Genes: WP_054721360.1

2. Acetyl L L diaminopimelate aminotransferase
   L-Glutamate + N Acetyl L 2 amino 6 oxopimelate -> 2-Oxoglutarate + N6 Acetyl LL 2 6 diaminopimelate  (cytosol)

3. N6 acetyl LL 2 6 diaminoheptanedioate amidohydrolase
   H2O + N6 Acetyl LL 2 6 diaminopimelate <-> LL-2,6-Diaminoheptanedioate + Acetate  (cytosol)
   Genes: WP_054720819.1

4. Histidinol phosphate transaminase, EC 2.6.1.9
   L-Glutamate + 3-(Imidazol-4-yl)-2-oxopropyl phosphate -> 2-Oxoglutarate + H+ + L-Histidinol phosphate  (cytosol)
   Genes: WP_083464778.1

5. Imidazolonepropionase, EC 3.5.2, 3.5.2.7
   H2O + 4-Imidazolone-5-propanoate -> N-Formimidoyl-L-glutamate  (cytosol)
   Genes: WP_054716311.1

6. O succinylhomoserine lyase  methanethiol, EC 4.2.99.9
   O-Succinyl-L-homoserine + Methanethiol -> H+ + L-Methionine + Succinate  (cytosol)
   Genes: WP_054716756.1

7. L methionine S oxide reductase  H2O2
   Hydrogen peroxide + L-Methionine -> H2O + L Methionine S oxide  (cytosol)
   Genes: WP_083464570.1

8. L methionine S oxide reductase  trdrd, EC 1.8.4.13, 1.8.4.14
   Reduced thioredoxin + L Methionine S oxide -> H2O + L-Methionine + Oxidized thioredoxin  (cytosol)
   Genes: WP_083464570.1

Genes: WP_054720819.1, WP_054721360.1, WP_083464778.1, WP_054716311.1, WP_083464570.1, WP_054716756.1